# Selenocompound metabolism - Halomicrobium sp. LC1Hm
KEGG pathway hall00450
Organism: Halomicrobium sp. LC1Hm (Prokaryotes > Archaea > Methanobacteriota > Halomicrobium)
Derived from the reference map by orthology, which does not show that the pathway is active here.
Class: Metabolism > Metabolism of other amino acids

Reactions
L-Selenocysteine => L-Alanine + Hydrogen selenide. L-Selenocysteine + Reduced acceptor <=> Hydrogen selenide + L-Alanine + Acceptor (R03599, EC 4.4.1.16). Catalysed by cysteine desulfurase / selenocysteine lyase: sufS (LC1Hm_0444), sufS (LC1Hm_4141).
Selenohomocysteine => L-Selenomethionine. Selenohomocysteine + 5-Methyltetrahydropteroyltri-L-glutamate <=> L-Selenomethionine + Tetrahydropteroyltri-L-glutamate (R09365, EC 2.1.1.14). Catalysed by 5-methyltetrahydropteroyltriglutamate--homocysteine methyltransferase: metE (LC1Hm_2014), metE2 (LC1Hm_2015).
L-Selenomethionine => Selenomethionyl-tRNA(Met). ATP + L-Selenomethionine + tRNA(Met) <=> AMP + Diphosphate + Selenomethionyl-tRNA(Met) (R04773, EC 6.1.1.10). Catalysed by methionyl-tRNA synthetase: metG (LC1Hm_2420).
Selenite => Hydrogen selenide. Hydrogen selenide + 3 NADP+ + 3 H2O <=> Selenite + 3 NADPH + 5 H+ (R03596, EC 1.8.1.9). Catalysed by thioredoxin reductase (NADPH): trxB2 (LC1Hm_1771), trxB5 (LC1Hm_3048), trxB3 (LC1Hm_2450).
Methylselenic acid => Methaneselenol. 2 NADPH + 2 H+ + Methylselenic acid <=> 2 NADP+ + 2 H2O + Methaneselenol (R09372, EC 1.8.1.9). Catalysed by thioredoxin reductase (NADPH): trxB2, trxB5, trxB3.
